Organism: Mus musculus
Source: Rat Genome Database disease ontology annotations
Evidence codes: ISO sequence orthology

Genes annotated directly (1):
- Gna11 (guanine nucleotide binding protein, alpha 11): ISO from CTD; ISO from OMIM; ISO from ClinVar PMID:25741868

Disease: familial hypocalciuric hypercalcemia 2
A familial hypocalciuric hypercalcemia that has material basis in heterozygous mutation in the GNA11 gene on chromosome 19p13.
Identifier: DOID:0060701
Synonyms: familial benign hypercalcemia, type 2; familial benign hypercalcemia, type II; familial hypocalciuric hypercalcemia type 2; familial hypocalciuric hypercalcemia, type II; FBH2; FHH type 2
Parent terms: is a familial hypocalciuric hypercalcemia
